L-methionine biosynthesis via de novo pathway in Basilea psittacipulmonis DSM 24701

Class: Amino-acid biosynthesis. Proteins placed by automatic annotation (unreviewed entries).

Sub-pathway: L-homoserine from L-aspartate
Step 1 of 3: aspartate kinase (EC 2.7.2.4). Genes: IX83_05110 (A0A077DF80)
  L-aspartate + ATP = 4-phospho-L-aspartate + ADP [RHEA:23776]
Step 2 of 3: aspartate-semialdehyde dehydrogenase (EC 1.2.1.11). Genes: asd (IX83_05770, A0A077DFG0)
  L-aspartate 4-semialdehyde + phosphate + NADP(+) = 4-phospho-L-aspartate + NADPH + H(+) [RHEA:24284]

Sub-pathway: L-methionine from L-homocysteine (MetE route)
Step 1 of 1: 5-methyltetrahydropteroyltriglutamate--homocysteine S-methyltransferase (EC 2.1.1.14). Genes: metE (IX83_02360, A0A077DDV3)
  5-methyltetrahydropteroyltri-L-glutamate + L-homocysteine = tetrahydropteroyltri-L-glutamate + L-methionine [RHEA:21196]

Sub-pathway: O-acetyl-L-homoserine from L-homoserine
Step 1 of 1: homoserine O-acetyltransferase (EC 2.3.1.31). Genes: metAA (IX83_00930, A0A077DD22)
  L-homoserine + acetyl-CoA = O-acetyl-L-homoserine + CoA [RHEA:13701]

Not placed at a step:
Other members. Genes: IX83_05230 (A0A077DI34)
